Pathway: Lysine biosynthesis - Pseudomonas fortuita
KEGG pathway pfou00300
Organism: Pseudomonas fortuita (Prokaryotes > Bacteria > other Gammaproteobacteria > Pseudomonas)
Projected from a reference pathway through KEGG orthologs, so not all of it need apply to this organism.
Class: Metabolism > Amino acid metabolism

Lysine biosynthesis, succinyl-DAP pathway, aspartate => lysine (module M00016, complete in this genome)
1) L-Aspartate => 4-Phospho-L-aspartate. ATP + L-Aspartate <=> ADP + 4-Phospho-L-aspartate (R00480, EC 2.7.2.4). Catalysed by aspartate kinase: OZ911_21130.
2) 4-Phospho-L-aspartate => L-Aspartate 4-semialdehyde. L-Aspartate 4-semialdehyde + Orthophosphate + NADP+ <=> 4-Phospho-L-aspartate + NADPH + H+ (R02291, EC 1.2.1.11). Catalysed by aspartate-semialdehyde dehydrogenase: asd (OZ911_07435).
3) L-Aspartate 4-semialdehyde => (2S,4S)-4-Hydroxy-2,3,4,5-tetrahydrodipicolinate. L-Aspartate 4-semialdehyde + Pyruvate <=> (2S,4S)-4-Hydroxy-2,3,4,5-tetrahydrodipicolinate + H2O (R10147, EC 4.3.3.7). Catalysed by 4-hydroxy-tetrahydrodipicolinate synthase: OZ911_07665, dapA (OZ911_11015), dapA (OZ911_21940).
4) (2S,4S)-4-Hydroxy-2,3,4,5-tetrahydrodipicolinate => 2,3,4,5-Tetrahydrodipicolinate. 2,3,4,5-Tetrahydrodipicolinate + NAD+ + H2O <=> (2S,4S)-4-Hydroxy-2,3,4,5-tetrahydrodipicolinate + NADH + H+ (R04198, EC 1.17.1.8). Catalysed by 4-hydroxy-tetrahydrodipicolinate reductase: dapB (OZ911_24860). Alternatively: 2,3,4,5-Tetrahydrodipicolinate + NADP+ + H2O <=> (2S,4S)-4-Hydroxy-2,3,4,5-tetrahydrodipicolinate + NADPH + H+ (R04199, EC 1.17.1.8). Catalysed by 4-hydroxy-tetrahydrodipicolinate reductase: dapB.
5) 2,3,4,5-Tetrahydrodipicolinate => N-Succinyl-2-L-amino-6-oxoheptanedioate. Succinyl-CoA + 2,3,4,5-Tetrahydrodipicolinate + H2O <=> CoA + N-Succinyl-2-L-amino-6-oxoheptanedioate (R04365, EC 2.3.1.117). Catalysed by 2,3,4,5-tetrahydropyridine-2,6-dicarboxylate N-succinyltransferase: dapD (OZ911_05560).
6) N-Succinyl-2-L-amino-6-oxoheptanedioate <=> N-Succinyl-LL-2,6-diaminoheptanedioate. N-Succinyl-LL-2,6-diaminoheptanedioate + 2-Oxoglutarate <=> N-Succinyl-2-L-amino-6-oxoheptanedioate + L-Glutamate (R04475, EC 2.6.1.17). Catalysed by acetylornithine/N-succinyldiaminopimelate aminotransferase: OZ911_01985; N-succinyldiaminopimelate aminotransferase: dapC (OZ911_05575).
7) N-Succinyl-LL-2,6-diaminoheptanedioate => LL-2,6-Diaminoheptanedioate. N-Succinyl-LL-2,6-diaminoheptanedioate + H2O <=> Succinate + LL-2,6-Diaminoheptanedioate (R02734, EC 3.5.1.18). Catalysed by succinyl-diaminopimelate desuccinylase: dapE (OZ911_05535).
8) LL-2,6-Diaminoheptanedioate <=> meso-2,6-Diaminoheptanedioate (R02735, EC 5.1.1.7). Catalysed by diaminopimelate epimerase: dapF (OZ911_27940).
9) meso-2,6-Diaminoheptanedioate => L-Lysine. meso-2,6-Diaminoheptanedioate <=> L-Lysine + CO2 (R00451, EC 4.1.1.20). Catalysed by diaminopimelate decarboxylase: lysA (OZ911_07780), lysA (OZ911_27935).

Further reactions
  meso-2,6-Diaminoheptanedioate => UDP-N-acetylmuramoyl-L-alanyl-gamma-D-glutamyl-meso-2,6-diaminopimelate. ATP + UDP-N-acetylmuramoyl-L-alanyl-D-glutamate + meso-2,6-Diaminoheptanedioate <=> ADP + Orthophosphate + UDP-N-acetylmuramoyl-L-alanyl-gamma-D-glutamyl-meso-2,6-diaminopimelate (R02788, EC 6.3.2.13). Catalysed by UDP-N-acetylmuramoyl-L-alanyl-D-glutamate--2,6-diaminopimelate ligase: OZ911_23710.
  UDP-N-acetylmuramoyl-L-alanyl-gamma-D-glutamyl-meso-2,6-diaminopimelate => UDP-N-acetylmuramoyl-L-alanyl-D-glutamyl-6-carboxy-L-lysyl-D-alanyl-D-alanine. ATP + UDP-N-acetylmuramoyl-L-alanyl-gamma-D-glutamyl-meso-2,6-diaminopimelate + D-Alanyl-D-alanine <=> ADP + Orthophosphate + UDP-N-acetylmuramoyl-L-alanyl-D-glutamyl-6-carboxy-L-lysyl-D-alanyl-D-alanine (R04617, EC 6.3.2.10). Catalysed by UDP-N-acetylmuramoyl-tripeptide--D-alanyl-D-alanine ligase: murF (OZ911_23705).
  L-Homoserine <=> L-Aspartate 4-semialdehyde. L-Homoserine + NAD+ <=> L-Aspartate 4-semialdehyde + NADH + H+ (R01773, EC 1.1.1.3). Catalysed by homoserine dehydrogenase: OZ911_05285.
  L-Homoserine <=> L-Aspartate 4-semialdehyde. L-Homoserine + NADP+ <=> L-Aspartate 4-semialdehyde + NADPH + H+ (R01775, EC 1.1.1.3). Catalysed by homoserine dehydrogenase: OZ911_05285.

Modules complete in this genome
  Lysine biosynthesis, succinyl-DAP pathway, aspartate => lysine (M00016)
